Biotin biosynthesis in Methanobacterium lacus AL-21

Genome GCF_000191585.1 (Euryarchaeota); 3 of 8 orthologous groups present.

- UbiE, Ubiquinone/menaquinone biosynthesis C-methylase UbiE/MenG (COG2226): METBO_RS02815 (WP_227717237.1, 237 aa), METBO_RS03550 (WP_013644300.1, 191 aa), METBO_RS07630 (WP_013645118.1, 229 aa), METBO_RS08695 (WP_013645328.1, 267 aa), METBO_RS08705 (WP_013645330.1, 258 aa), METBO_RS09115 (WP_013645418.1, 227 aa), METBO_RS09180 (WP_048186436.1, 252 aa), METBO_RS09805 (WP_013645553.1, 263 aa), METBO_RS11300 (WP_013645851.1, 252 aa), METBO_RS12340 (WP_013646055.1, 275 aa), METBO_RS12375 (WP_013646062.1, 204 aa)
- BioB, Biotin synthase (COG0502; EC 2.8.1.6): METBO_RS01610 (WP_173319785.1, 330 aa)
  (4R,5S)-dethiobiotin + (sulfur carrier)-SH + 2 reduced [2Fe-2S]-[ferredoxin] + 2 S-adenosyl-L-methionine = (sulfur carrier)-H + biotin + 2 5'-deoxyadenosine + 2 L-methionine + 2 oxidized [2Fe-2S]-[ferredoxin]
- BirA2, Biotin-protein ligase (COG0340; EC 6.3.4.15): METBO_RS03880 (WP_013644365.1, 323 aa)
  biotin + L-lysyl-[protein] + ATP = N(6)-biotinyl-L-lysyl-[protein] + AMP + diphosphate + H(+)
Not found in this genome: CypX (COG2124), BioW (COG1424), BioF (COG0156), BioA (COG0161), BioD (COG0132)
